Iron-sulfur cluster biosynthesis in Defluviicoccus vanus

Class: Cofactor biosynthesis. Proteins placed by automatic annotation (unreviewed entries).

Member: cysteine desulfurase (EC 2.8.1.7). Genes: iscS (HQ394_15605, A0A7H1N6M8)
  (sulfur carrier)-H + L-cysteine = (sulfur carrier)-SH + L-alanine [RHEA:43892]
